Peroxisomal fatty acid beta-oxidation in Aspergillus bertholletiae

Class: Lipid metabolism. Proteins placed by automatic annotation (unreviewed entries).

Member: acyl-CoA oxidase (EC 1.3.3.6). Genes: BDV26DRAFT_271438 (A0A5N7AWK3), BDV26DRAFT_299364 (A0A5N7BKU1)
  a 2,3-saturated acyl-CoA + O2 = a (2E)-enoyl-CoA + H2O2 [RHEA:38959]
Other members. Genes: BDV26DRAFT_284653 (A0A5N7AVZ6)
